Heparin biosynthesis in Pomatostomus ruficeps

Class: Glycan metabolism. Proteins placed by automatic annotation (unreviewed entries).

Member: heparosan-N-sulfate-glucuronate 5-epimerase (EC 5.1.3.17). Genes: Glce (POSRUF_R10464, A0A7L2TPB2)
  [heparosan-N-sulfate](n) = [heparan-N-sulfate](n) [RHEA:20197]
Member: [heparan sulfate]-glucosamine N-sulfotransferase (EC 2.8.2.8). Genes: Ndst1 (POSRUF_R10982, A0A7L2TBM7)
  alpha-D-glucosaminyl-[heparan sulfate](n) + 3'-phosphoadenylyl sulfate = N-sulfo-alpha-D-glucosaminyl-[heparan sulfate](n) + adenosine 3',5'-bisphosphate + 2 H(+) [RHEA:21980]
Other members. Genes: Ndst2 (POSRUF_R08612, A0A7L2TGI9), Ndst4 (POSRUF_R08616, A0A7L2TL64), Ndst3 (POSRUF_R07143, A0A7L2TSP2)
